Organism: Davidia involucrata
Source: MapMan bin assignment (PLAZA 5.0)

Component VPS20 (1):
Dinv12984

Component VPS32/SNF7 (4):
Dinv23413, Dinv27953, Dinv36725, Dinv42282

Component VPS2/CHMP2 (4):
Dinv03118, Dinv25580, Dinv34643, Dinv42370

Component VPS24 (2):
Dinv29366 Dinv34732

Associated component VPS46/CHMP1 (2):
Dinv30406 Dinv37938

Associated component VPS60 (2):
Dinv08416, Dinv08584

Associated component FREE1 (3):
Dinv39540, Dinv40121, Dinv31872

Regulatory component PROS (1):
Dinv01363

MapMan bin: Vesicle trafficking > endocytic trafficking > ESCRT-mediated sorting > ESCRT-III complex
Identifier: 22.4.1.3
Parent bin: Vesicle trafficking > endocytic trafficking > ESCRT-mediated sorting
Child terms with annotated genes: Vesicle trafficking > endocytic trafficking > ESCRT-mediated sorting > ESCRT-III complex > component VPS20 (1); Vesicle trafficking > endocytic trafficking > ESCRT-mediated sorting > ESCRT-III complex > component VPS32/SNF7 (4); Vesicle trafficking > endocytic trafficking > ESCRT-mediated sorting > ESCRT-III complex > component VPS2/CHMP2 (4); Vesicle trafficking > endocytic trafficking > ESCRT-mediated sorting > ESCRT-III complex > component VPS24 (2); Vesicle trafficking > endocytic trafficking > ESCRT-mediated sorting > ESCRT-III complex > associated component VPS46/CHMP1 (2); Vesicle trafficking > endocytic trafficking > ESCRT-mediated sorting > ESCRT-III complex > associated component VPS60 (2); Vesicle trafficking > endocytic trafficking > ESCRT-mediated sorting > ESCRT-III complex > associated component FREE1 (3); Vesicle trafficking > endocytic trafficking > ESCRT-mediated sorting > ESCRT-III complex > regulatory component PROS (1)
